L-serine biosynthesis in Kolteria novifilia

Class: Amino-acid biosynthesis. Proteins placed by automatic annotation (unreviewed entries).

Sub-pathway: L-serine from 3-phospho-D-glycerate
Step 1 of 3: phosphoglycerate dehydrogenase (EC 1.1.1.95); 2-oxoglutarate reductase (EC 1.1.1.399). Genes: serA_2 (Pan216_47970, A0A518BAA8)
  (2R)-3-phosphoglycerate + NAD(+) = 3-phosphooxypyruvate + NADH + H(+) [RHEA:12641]
  (R)-2-hydroxyglutarate + NAD(+) = 2-oxoglutarate + NADH + H(+) [RHEA:49612]
